Heme O biosynthesis in Primorskyibacter flagellatus

Class: Porphyrin-containing compound metabolism. Proteins placed by automatic annotation (unreviewed entries).

Sub-pathway: heme O from protoheme
Step 1 of 1: heme o synthase (EC 2.5.1.141). Genes: ctaB (SAMN06295998_10982, A0A1W2CV48)
  heme b + (2E,6E)-farnesyl diphosphate + H2O = Fe(II)-heme o + diphosphate [RHEA:28070]
